Heme O biosynthesis in Paracoccus lutimaris

Class: Porphyrin-containing compound metabolism. Proteins placed by automatic annotation (unreviewed entries).

Sub-pathway: heme O from protoheme
Step 1 of 1: heme o synthase (EC 2.5.1.141). Genes: ctaB (DFP89_101401, A0A368Z933)
  heme b + (2E,6E)-farnesyl diphosphate + H2O = Fe(II)-heme o + diphosphate [RHEA:28070]
